UDP-alpha-D-xylose biosynthesis in Cryomorpha ignava

Class: Nucleotide-sugar biosynthesis. Proteins placed by automatic annotation (unreviewed entries).

Other members. Genes: G3O08_18740 (A0A7K3WVK9)
